D-Amino acid metabolism - Sulfurovum indicum
KEGG pathway sinu00470
Organism: Sulfurovum indicum (Prokaryotes > Bacteria > Campylobacterota > Sulfurovum)
The steps and any description are KEGG's general ones. This genome's genes are matched to them by orthology.
Class: Metabolism > Metabolism of other amino acids

[Reactions]
* L-Alanine <=> D-Alanine (R00401, EC 5.1.1.1). Catalysed by alanine racemase: IMZ28_01760.
* D-Alanine => D-Alanyl-D-alanine. ATP + 2 D-Alanine <=> ADP + Orthophosphate + D-Alanyl-D-alanine (R01150, EC 6.3.2.4). Catalysed by D-alanine-D-alanine ligase: IMZ28_09950.
* D-Glutamine => D-Glutamate. D-Glutamine + H2O <=> D-Glutamate + Ammonia (R01579, EC 3.5.1.2). Catalysed by phosphoribosylformylglycinamidine synthase subunit PurQ / glutaminase: purQ (IMZ28_05185).
* D-Glutamate => UDP-N-acetylmuramoyl-L-alanyl-D-glutamate. ATP + UDP-N-acetylmuramoyl-L-alanine + D-Glutamate <=> ADP + Orthophosphate + UDP-N-acetylmuramoyl-L-alanyl-D-glutamate (R02783, EC 6.3.2.9). Catalysed by UDP-N-acetylmuramoylalanine--D-glutamate ligase: IMZ28_01330.
* N-Acetyl-D-glutamate <=> N-Acetyl-L-glutamate (R13097, EC 5.1.1.25). Catalysed by L-Ala-D/L-Glu epimerase / N-acetyl-D-glutamate racemase: IMZ28_05770.
* L-Glutamate <=> D-Glutamate (R00260, EC 5.1.1.3). Catalysed by glutamate racemase: murI (IMZ28_02450).
* LL-2,6-Diaminoheptanedioate <=> meso-2,6-Diaminoheptanedioate (R02735, EC 5.1.1.7). Catalysed by diaminopimelate epimerase: IMZ28_10760.
* meso-2,6-Diaminoheptanedioate => L-Lysine. meso-2,6-Diaminoheptanedioate <=> L-Lysine + CO2 (R00451, EC 4.1.1.20). Catalysed by diaminopimelate decarboxylase: lysA (IMZ28_02005).
